Pathway: Arginine and proline metabolism - Porphyromonas gingivalis TDC60
KEGG pathway pgt00330
Organism: Porphyromonas gingivalis TDC60 (Prokaryotes > Bacteria > Bacteroidota > Porphyromonas)
Projected from a reference pathway through KEGG orthologs, so not all of it need apply to this organism.
Class: Metabolism > Amino acid metabolism

[Reactions]
* L-Arginine => Agmatine. L-Arginine <=> Agmatine + CO2 (R00566, EC 4.1.1.19). Catalysed by arginine decarboxylase: PGTDC60_0831.
* L-Ornithine <=> L-Glutamate 5-semialdehyde. L-Ornithine + 2-Oxoglutarate <=> L-Glutamate 5-semialdehyde + L-Glutamate (R00667, EC 2.6.1.13). Catalysed by ornithine--oxo-acid transaminase: PGTDC60_2206.
* L-Glutamate 5-semialdehyde => L-Glutamate. L-Glutamate 5-semialdehyde + NADP+ + H2O <=> L-Glutamate + NADPH + H+ (R13148, EC 1.2.1.88). Catalysed by 1-pyrroline-5-carboxylate dehydrogenase: pruA (PGTDC60_2208).
* Agmatine => N-Carbamoylputrescine. Agmatine + H2O <=> N-Carbamoylputrescine + Ammonia (R01416, EC 3.5.3.12). Catalysed by agmatine deiminase: PGTDC60_0421.
* N-Carbamoylputrescine => Putrescine. N-Carbamoylputrescine + H2O <=> Putrescine + CO2 + Ammonia (R01152, EC 3.5.1.53). Catalysed by N-carbamoylputrescine amidase: PGTDC60_0420.
* Putrescine => N-Acetylputrescine. Acetyl-CoA + Putrescine <=> CoA + N-Acetylputrescine (R01154, EC 2.3.1.57). Catalysed by diamine N-acetyltransferase: PGTDC60_1226.
* Agmatine => N1-[(S)-3-amino-3-carboxypropyl]agmatine. N1-[(S)-3-amino-3-carboxypropyl]agmatine + NADP+ + H2O <=> Agmatine + L-Aspartate 4-semialdehyde + NADPH + H+ (R13291, EC 1.5.1.55). Catalysed by carboxyaminopropylagmatine dehydrogenase: lys1 (PGTDC60_1802).
* N1-[(S)-3-amino-3-carboxypropyl]agmatine => N1-(3-Aminopropyl)agmatine. N1-[(S)-3-amino-3-carboxypropyl]agmatine <=> N1-(3-Aminopropyl)agmatine + CO2 (R13284, EC 4.1.1.127). Catalysed by carboxyaminopropylagmatine decarboxylase: nspC (PGTDC60_0429).
* L-Glutamate 5-semialdehyde => L-Glutamate. L-Glutamate 5-semialdehyde + NAD+ + H2O <=> L-Glutamate + NADH + H+ (R00245, EC 1.2.1.88). Catalysed by 1-pyrroline-5-carboxylate dehydrogenase: pruA.
* (S)-1-Pyrroline-5-carboxylate => L-Glutamate. (S)-1-Pyrroline-5-carboxylate + NAD+ + 2 H2O <=> L-Glutamate + NADH + H+ (R00707, EC 1.2.1.88). Catalysed by 1-pyrroline-5-carboxylate dehydrogenase: pruA.
* L-4-Hydroxyglutamate semialdehyde => L-erythro-4-Hydroxyglutamate. L-erythro-4-Hydroxyglutamate + NADH + H+ <=> L-4-Hydroxyglutamate semialdehyde + NAD+ + H2O (R05051, EC 1.2.1.88). Catalysed by 1-pyrroline-5-carboxylate dehydrogenase: pruA.
* L-1-Pyrroline-3-hydroxy-5-carboxylate => L-erythro-4-Hydroxyglutamate. L-1-Pyrroline-3-hydroxy-5-carboxylate + NAD+ + 2 H2O <=> L-erythro-4-Hydroxyglutamate + NADH + H+ (R04444, EC 1.2.1.88). Catalysed by 1-pyrroline-5-carboxylate dehydrogenase: pruA.
* L-1-Pyrroline-3-hydroxy-5-carboxylate => L-erythro-4-Hydroxyglutamate. L-1-Pyrroline-3-hydroxy-5-carboxylate + NADP+ + 2 H2O <=> L-erythro-4-Hydroxyglutamate + NADPH + H+ (R04445, EC 1.2.1.88). Catalysed by 1-pyrroline-5-carboxylate dehydrogenase: pruA.
